MapMan bin: Cell wall organisation > hemicellulose > xyloglucan > biosynthesis > 1,2-beta-galactosyltransferase (MUR3-like)
Species: Spirodela polyrhiza
Database: MapMan bin assignment (MapMan store resource 545)
Identifier: 21.2.1.1.3
Parent bin: Cell wall organisation > hemicellulose > xyloglucan > biosynthesis

Genes assigned to this bin (1):
- spipo1g0014600
